# Base excision repair - Turneriella parva
KEGG pathway tpx03410
Organism: Turneriella parva (Prokaryotes > Bacteria > Spirochaetota > Turneriella)
Projected from a reference pathway through KEGG orthologs, so not all of it need apply to this organism.
Class: Genetic Information Processing > Replication and repair

Base excision repair (BER) is the predominant DNA damage repair pathway for the processing of small base lesions, derived from oxidation and alkylation damages. BER is normally defined as DNA repair initiated by lesion-specific DNA glycosylases and completed by either of the two sub-pathways: short-patch BER where only one nucleotide is replaced and long-patch BER where 2-13 nucleotides are replaced. Each sub-pathway of BER relies on the formation of protein complexes that assemble at the site of the DNA lesion and facilitate repair in a coordinated fashion. This process of complex formation appears to provide an increase in specificity and efficiency to the BER pathway, thereby facilitating the maintenance of genome integrity by preventing the accumulation of highly toxic repair intermediates.

## Genes
  Turpa_2818: endonuclease III, DNA-(apurinic or apyrimidinic site) lyase [K10773; EC 3.2.2.-, 4.2.99.18]
  Turpa_2686: A/G-specific DNA-adenine glycosylase [K03575; EC 3.2.2.31]
  Turpa_3929: DNA-(apurinic or apyrimidinic site) lyase, Formamidopyrimidine-DNA glycosylase [K10563; EC 3.2.2.23, 4.2.99.18]
  Turpa_3772: HhH-GPD family protein [K01247; EC 3.2.2.21]
  Turpa_2996: phage SPO1 DNA polymerase-related protein [K21929; EC 3.2.2.27]
  Turpa_0033: exodeoxyribonuclease III Xth [K01142; EC 3.1.11.2]
  Turpa_2657: DNA polymerase I [K02335; EC 2.7.7.7]
  Turpa_2152: exonuclease RecJ [K07462; EC 3.1.-.-]
  Turpa_0967: DNA ligase [K01972; EC 6.5.1.2]
